Organism: Thermosipho africanus TCF52B. Proteins placed by automatic annotation (unreviewed entries).

Sub-pathway: D-glyceraldehyde 3-phosphate and glycerone phosphate from D-glucose
Step 2 of 4: glucose-6-phosphate isomerase (EC 5.3.1.9). Genes: pgi (THA_139, B7IEY3)
  alpha-D-glucose 6-phosphate = beta-D-fructose 6-phosphate [RHEA:11816]
Step 3 of 4: diphosphate--fructose-6-phosphate 1-phosphotransferase (EC 2.7.1.90). Genes: pfp (THA_927, B7IH22)
  beta-D-fructose 6-phosphate + diphosphate = beta-D-fructose 1,6-bisphosphate + phosphate + H(+) [RHEA:13613]
Step 3 of 4: 6-phosphofructokinase (EC 2.7.1.11). Genes: pfkA (THA_1802, B7IE06)
  beta-D-fructose 6-phosphate + ATP = beta-D-fructose 1,6-bisphosphate + ADP + H(+) [RHEA:16109]

Sub-pathway: D-glyceraldehyde 3-phosphate from glycerone phosphate
Step 1 of 1: triose-phosphate isomerase (EC 5.3.1.1). Genes: tpiA (THA_1605, B7IDG6)
  D-glyceraldehyde 3-phosphate = dihydroxyacetone phosphate [RHEA:18585]

Sub-pathway: pyruvate from D-glyceraldehyde 3-phosphate
Step 5 of 5: pyruvate kinase (EC 2.7.1.40). Genes: THA_1204 (B7IHT7)
  pyruvate + ATP = phosphoenolpyruvate + ADP + H(+) [RHEA:18157]

Not placed at a step:
Other members. Genes: THA_196 (B7IF37)

Pathway: glycolysis (carbohydrate degradation) in Thermosipho africanus TCF52B.
